A KEGG organism pathway
Organism: Anaerotruncus colihominis (Prokaryotes > Bacteria > Clostridia > Anaerotruncus)
The steps and any description are KEGG's general ones. This genome's genes are matched to them by orthology.

[Reactions]
* Benzoyl phosphate => Benzoate. Benzoyl phosphate + H2O <=> Benzoate + Orthophosphate (R01421, EC 3.6.1.7). Catalysed by acylphosphatase: K5I23_13900.
* Benzamide => Benzoate. Benzamide + H2O <=> Benzoate + Ammonia (R05590, EC 3.5.1.4). Catalysed by amidase: K5I23_13795.

The pathway described above: Aminobenzoate degradation - Anaerotruncus colihominis
KEGG pathway acol00627
Class: Metabolism > Xenobiotics biodegradation and metabolism
